Arachidonic acid metabolism - Xiphophorus hellerii (green swordtail)
KEGG pathway xhe00590
Organism: Xiphophorus hellerii (green swordtail) (Eukaryotes > Animals > Fishes > other Teleostei)
Derived from the reference map by orthology, which does not show that the pathway is active here.
Class: Metabolism > Lipid metabolism

Reactions
- Phosphatidylcholine <=> Arachidonate. Phosphatidylcholine + H2O <=> 1-Acyl-sn-glycero-3-phosphocholine + Arachidonate (R01317, EC 3.1.1.4). Catalysed by secretory phospholipase A2: proca1 (116708204), pla2g12b (116712515), 116719467, pla2g12a (116720477), pla2g3 (116724116), 116724811, 116729816, 116730275, 116730276, pla2g10 (116734843); phospholipase B1, membrane-associated: 116708506, 116733719, 116733821; cytosolic phospholipase A2: pla2g4ab (116726166), pla2g4c (116735519); calcium-independent phospholipase A2: pla2g6 (116720289); HRAS-like suppressor 3: 116709479, 116714792, plaat1l (116715608), 116730392.
- Arachidonate => Prostaglandin G2. Arachidonate + 2 Oxygen <=> Prostaglandin G2 (R01590, EC 1.14.99.1). Catalysed by prostaglandin-endoperoxide synthase 1: pdcl (116724919), ptgs1 (116730499); prostaglandin-endoperoxide synthase 2: ptgs2b (116726213).
- Prostaglandin G2 => Prostaglandin H2. Prostaglandin H2 + Acceptor + H2O <=> Prostaglandin G2 + Reduced acceptor (R00073, EC 1.14.99.1). Catalysed by prostaglandin-endoperoxide synthase 1: pdcl, ptgs1; prostaglandin-endoperoxide synthase 2: ptgs2b.
- Prostaglandin F2alpha => 15-Keto-prostaglandin F2alpha. Prostaglandin F2alpha + NAD+ <=> 15-Keto-prostaglandin F2alpha + NADH + H+ (R02683, EC 1.1.1.141). Catalysed by 15-hydroxyprostaglandin dehydrogenase (NAD): hpgd (116720545), 116727810.
- Prostaglandin H2 <=> Prostaglandin E2 (R02265, EC 5.3.99.3). Catalysed by microsomal prostaglandin-E synthase 2: ptgesl (116730432); microsomal prostaglandin-E synthase 1: ptges (116724878); cytosolic prostaglandin-E synthase: ptges3b (116724440), ptges3a (116726852).
- Prostaglandin E2 => (5Z,13E)-11alpha-Hydroxy-9,15-dioxoprost-5,13-dienoate. Prostaglandin E2 + NAD+ <=> (5Z,13E)-11alpha-Hydroxy-9,15-dioxoprost-5,13-dienoate + NADH + H+ (R02580, EC 1.1.1.141). Catalysed by 15-hydroxyprostaglandin dehydrogenase (NAD): hpgd, 116727810.
- (5Z,13E)-11alpha-Hydroxy-9,15-dioxoprost-5,13-dienoate => (5Z)-11alpha-Hydroxy-9,15-dioxoprostanoate. (5Z)-11alpha-Hydroxy-9,15-dioxoprostanoate + NAD+ <=> (5Z,13E)-11alpha-Hydroxy-9,15-dioxoprost-5,13-dienoate + NADH + H+ (R04556, EC 1.3.1.48). Catalysed by prostaglandin reductase 3: zadh2 (116717774); prostaglandin reductase 1: 116732928, 116732929; prostaglandin reductase 2: ptgr2 (116709153).
- (5Z,13E)-11alpha-Hydroxy-9,15-dioxoprost-5,13-dienoate => (5Z)-11alpha-Hydroxy-9,15-dioxoprostanoate. (5Z)-11alpha-Hydroxy-9,15-dioxoprostanoate + NADP+ <=> (5Z,13E)-11alpha-Hydroxy-9,15-dioxoprost-5,13-dienoate + NADPH + H+ (R04557, EC 1.3.1.48). Catalysed by prostaglandin reductase 3: zadh2; prostaglandin reductase 1: 116732928, 116732929; prostaglandin reductase 2: ptgr2.
- Prostaglandin E2 => Prostaglandin F2alpha. Prostaglandin F2alpha + NADP+ <=> Prostaglandin E2 + NADPH + H+ (R02581, EC 1.1.1.184, 1.1.1.189). Catalysed by carbonyl reductase 1: 116713164, 116713166.
- Prostaglandin H2 <=> Prostaglandin D2 (R02266, EC 5.3.99.2). Catalysed by prostaglandin-H2 D-isomerase: 116712316.
- Prostaglandin H2 <=> Prostaglandin I2 (R02267, EC 5.3.99.4). Catalysed by prostacyclin synthase: 116710528, ptgis (116711125).
- Prostaglandin H2 <=> Thromboxane A2 (R02268, EC 5.3.99.5). Catalysed by thromboxane-A synthase: tbxas1 (116707702).
- Prostaglandin H2 => Prostaglandin F2alpha. Thioredoxin + Prostaglandin H2 <=> Thioredoxin disulfide + Prostaglandin F2alpha (R09506, EC 1.11.1.20). Catalysed by prostamide/prostaglandin F2alpha synthase: prxl2b (116710674).
- Arachidonate => 15(S)-HPETE. Arachidonate + Oxygen <=> 15(S)-HPETE (R01593, EC 1.13.11.33). Catalysed by arachidonate 15-lipoxygenase (second type) / 8-lipoxygenase (S-type): 116719544, 116720456, 116720772, 116728488, 116729360.
- 15(S)-HPETE => (15S)-15-Hydroxy-5,8,11-cis-13-trans-eicosatetraenoate. 2 Glutathione + 15(S)-HPETE <=> Glutathione disulfide + (15S)-15-Hydroxy-5,8,11-cis-13-trans-eicosatetraenoate + H2O (R07035, EC 1.11.1.12). Catalysed by phospholipid-hydroperoxide glutathione peroxidase: 116722172, gpx4a (116725535).
- 15(S)-HPETE <=> 15H-11,12-EETA (R07042, EC 1.14.14.1). Catalysed by cytochrome P450 family 2 subfamily J: 116725631, 116725632, 116725633, 116725634, 116725636, 116725637, 116725638, 116725642, 116725644.
- 15H-11,12-EETA => 11,12,15-THETA. 15H-11,12-EETA + H2O <=> 11,12,15-THETA (R07044, EC 1.14.14.1). Catalysed by cytochrome P450 family 2 subfamily J: 116725631, 116725632, 116725633, 116725634, 116725636, 116725637, 116725638, 116725642, 116725644.
- 15(S)-HPETE <=> 11H-14,15-EETA (R07043, EC 1.14.14.1). Catalysed by cytochrome P450 family 2 subfamily J: 116725631, 116725632, 116725633, 116725634, 116725636, 116725637, 116725638, 116725642, 116725644.
- 11H-14,15-EETA => 11,14,15-THETA. 11H-14,15-EETA + H2O <=> 11,14,15-THETA (R07045, EC 1.14.14.1). Catalysed by cytochrome P450 family 2 subfamily J: 116725631, 116725632, 116725633, 116725634, 116725636, 116725637, 116725638, 116725642, 116725644.
- Arachidonate => 5(S)-HPETE. Arachidonate + Oxygen <=> 5(S)-HPETE (R01595, EC 1.13.11.34). Catalysed by arachidonate 5-lipoxygenase: alox5a (116712547).
- 5(S)-HPETE => Leukotriene A4. 5(S)-HPETE <=> Leukotriene A4 + H2O (R03058, EC 1.13.11.34). Catalysed by arachidonate 5-lipoxygenase: alox5a.
- Leukotriene A4 => Leukotriene B4. Leukotriene A4 + H2O <=> Leukotriene B4 (R03057, EC 3.3.2.6). Catalysed by leukotriene-A4 hydrolase: lta4h (116736459).
- Leukotriene B4 => 12-Keto-leukotriene B4. Leukotriene B4 + NAD+ <=> 12-Keto-leukotriene B4 + H+ + NADH (R03863, EC 1.3.1.48). Catalysed by prostaglandin reductase 3: zadh2; prostaglandin reductase 1: 116732928, 116732929; prostaglandin reductase 2: ptgr2.
- Leukotriene B4 => 12-Keto-leukotriene B4. Leukotriene B4 + NADP+ <=> 12-Keto-leukotriene B4 + H+ + NADPH (R03864, EC 1.3.1.48). Catalysed by prostaglandin reductase 3: zadh2; prostaglandin reductase 1: 116732928, 116732929; prostaglandin reductase 2: ptgr2.
- Leukotriene A4 => Leukotriene C4. Leukotriene A4 + Glutathione <=> Leukotriene C4 (R03059, EC 4.4.1.20). Catalysed by leukotriene-C4 synthase: ltc4s (116714057).
- Leukotriene C4 => Leukotriene D4. Leukotriene C4 + H2O <=> Leukotriene D4 + L-Glutamate (R09875, EC 3.4.19.14). Catalysed by gamma-glutamyltranspeptidase / glutathione hydrolase / leukotriene-C4 hydrolase: ggt1b (116724161), ggt5b (116724162), ggt1a (116730116), 116730268, 116730269, 116730270.
- 5(S)-HPETE => 5(S)-HETE. 2 Glutathione + 5(S)-HPETE <=> Glutathione disulfide + 5(S)-HETE + H2O (R07034, EC 1.11.1.12). Catalysed by phospholipid-hydroperoxide glutathione peroxidase: 116722172, gpx4a.
- Arachidonate => 12(S)-HPETE. Arachidonate + Oxygen <=> 12(S)-HPETE (R01596, EC 1.13.11.31). Catalysed by arachidonate 12-lipoxygenase: alox12 (116733267).
- 12(S)-HPETE <=> Hepoxilin A3 (R07039, EC 5.4.4.7). Catalysed by hydroperoxy icosatetraenoate dehydratase/isomerase: 116733716, 116733717.
- 12(S)-HPETE <=> Hepoxilin B3 (R07040, EC 5.4.4.7). Catalysed by hydroperoxy icosatetraenoate dehydratase/isomerase: 116733716, 116733717.
- 12(S)-HPETE => 12(S)-HETE. 2 Glutathione + 12(S)-HPETE <=> Glutathione disulfide + 12(S)-HETE + H2O (R13043, EC 1.11.1.12). Catalysed by phospholipid-hydroperoxide glutathione peroxidase: 116722172, gpx4a.
- 12(S)-HPETE => 12-OxoETE. 12(S)-HPETE <=> 12-OxoETE + H2O (R13045, EC 4.2.1.152). Catalysed by hydroperoxy icosatetraenoate dehydratase/isomerase: 116733716, 116733717.
- 12(R)-HPETE => 12-OxoETE. 12(R)-HPETE <=> 12-OxoETE + H2O (R13044, EC 4.2.1.152). Catalysed by hydroperoxy icosatetraenoate dehydratase/isomerase: 116733716, 116733717.
- Arachidonate => 20-HETE. Arachidonate + [Reduced NADPH---hemoprotein reductase] + Oxygen <=> 20-HETE + [Oxidized NADPH---hemoprotein reductase] + H2O (R07041, EC 1.14.14.80). Catalysed by long-chain fatty acid omega-monooxygenase: cyp2u1 (116719916).
- Arachidonate => 19(S)-HETE. Arachidonate + [Reduced NADPH---hemoprotein reductase] + Oxygen <=> 19(S)-HETE + [Oxidized NADPH---hemoprotein reductase] + H2O (R07046, EC 1.14.14.1, 1.14.14.80). Catalysed by cytochrome P450 family 2 subfamily J: 116725631, 116725632, 116725633, 116725634, 116725636, 116725637, 116725638, 116725642, 116725644; long-chain fatty acid omega-monooxygenase: cyp2u1.
- Arachidonate => 14,15-EET. Arachidonate + Oxygen + NADPH + H+ <=> 14,15-EET + NADP+ + H2O (R07048, EC 1.14.14.1). Catalysed by cytochrome P450 family 2 subfamily J: 116725631, 116725632, 116725633, 116725634, 116725636, 116725637, 116725638, 116725642, 116725644.
- 14,15-EET => 14,15-DHET. 14,15-EET + H2O <=> 14,15-DHET (R07108, EC 3.3.2.10). Catalysed by soluble epoxide hydrolase / lipid-phosphate phosphatase: ephx2 (116715605).
- Arachidonate => 11,12-EET. Arachidonate + Oxygen + NADPH + H+ <=> 11,12-EET + NADP+ + H2O (R07050, EC 1.14.14.1). Catalysed by cytochrome P450 family 2 subfamily J: 116725631, 116725632, 116725633, 116725634, 116725636, 116725637, 116725638, 116725642, 116725644.
- 11,12-EET => 11,12-DHET. 11,12-EET + H2O <=> 11,12-DHET (R07109, EC 3.3.2.10). Catalysed by soluble epoxide hydrolase / lipid-phosphate phosphatase: ephx2.
- Arachidonate => 8,9-EET. Arachidonate + Oxygen + NADPH + H+ <=> 8,9-EET + NADP+ + H2O (R07051, EC 1.14.14.1). Catalysed by cytochrome P450 family 2 subfamily J: 116725631, 116725632, 116725633, 116725634, 116725636, 116725637, 116725638, 116725642, 116725644.
- 8,9-EET => 8,9-DHET. 8,9-EET + H2O <=> 8,9-DHET (R07110, EC 3.3.2.10). Catalysed by soluble epoxide hydrolase / lipid-phosphate phosphatase: ephx2.
- Arachidonate => 5,6-EET. Arachidonate + Oxygen + NADPH + H+ <=> 5,6-EET + NADP+ + H2O (R07052, EC 1.14.14.1). Catalysed by cytochrome P450 family 2 subfamily J: 116725631, 116725632, 116725633, 116725634, 116725636, 116725637, 116725638, 116725642, 116725644.
- 5,6-EET => 5,6-DHET. 5,6-EET + H2O <=> 5,6-DHET (R07111, EC 3.3.2.10). Catalysed by soluble epoxide hydrolase / lipid-phosphate phosphatase: ephx2.
- Arachidonate => 8(S)-HPETE. Arachidonate + Oxygen <=> 8(S)-HPETE (R07053, EC 1.13.11.-). Catalysed by arachidonate 15-lipoxygenase (second type) / 8-lipoxygenase (S-type): 116719544, 116720456, 116720772, 116728488, 116729360.

Compounds on the reference map, across all species
Phosphatidylcholine; Arachidonate; Prostaglandin H2; Prostaglandin E2; Prostaglandin F2alpha; Prostaglandin D2; Leukotriene A4; Prostaglandin I2; Leukotriene B4; Leukotriene C4; Thromboxane A2; 20-Hydroxyleukotriene E4; 15-OxoETE; (5Z)-11alpha-Hydroxy-9,15-dioxoprostanoate; (5Z,13E)-11alpha-Hydroxy-9,15-dioxoprost-5,13-dienoate; (15S)-15-Hydroxy-5,8,11-cis-13-trans-eicosatetraenoate; (5Z,13E)-9alpha-Hydroxy-11,15-dioxoprosta-5,13-dienoate; 5(S)-HETE; 8(R)-HPETE; (5Z,13E)-6,9alpha-Epoxy-11alpha-hydroxy-15-oxoprosta-5,13-dienoate; 20-OH-Leukotriene B4; 5(S)-HPETE; 12-Keto-leukotriene B4; 20-COOH-Leukotriene B4; Leukotriene D4; Leukotriene E4; Prostaglandin A2; Prostaglandin B2; Prostaglandin C2; Prostaglandin G2; Prostaglandin J2; Delta-12-Prostaglandin J2; 11-epi-Prostaglandin F2alpha; 15-Keto-prostaglandin F2alpha; 6-Keto-prostaglandin F1alpha; 6-Keto-prostaglandin E1; Thromboxane B2; 11-Dehydro-thromboxane B2; 12(S)-HPETE; 15(S)-HPETE; Lipoxin A4; Lipoxin B4; Leukotriene F4; 9,11,15-Trihydroxy-prosta-5,13-dien-1-oic acid; 15-Deoxy-Delta12,14-PGJ2; 5-OxoETE; 20-HETE; 19(S)-HETE; 5,6-EET; 8,9-EET; 11,12-EET; 14,15-EET; 5,6-DHET; 8,9-DHET; 11,12-DHET; 14,15-DHET; 8(S)-HETE; 12(S)-HETE; 16(R)-HETE; 9(S)-HETE; 11(R)-HETE; 15H-11,12-EETA; 11,12,15-THETA; 2,3-Dinor-8-iso prostaglandin F2alpha; 2,3-Dinor-8-iso prostaglandin F1alpha; 12-OxoETE; Hepoxilin A3; Trioxilin A3; Hepoxilin B3; Trioxilin B3; 12(R)-HPETE; 11H-14,15-EETA; 11,14,15-THETA; 5,6-Epoxytetraene; 11(R)-HPETE; 9(S)-HPETE; 12(R)-HETE; 8(S)-HPETE; 8(R)-HETE

Related pathways
- Linoleic acid metabolism
